Organism: Setaria viridis
Source: MapMan bin assignment (PLAZA 5.0)

Genes assigned to this bin (3):
- LOC117848745 (cyclin-T1-4)
- LOC117852286 (cyclin-T1-3)
- LOC117864384 (cyclin-T1-3)

MapMan bin: RNA biosynthesis > RNA polymerase II-dependent transcription > RNA polymerase-II phosphorylation/dephosphorylation > CTDK-I protein kinase complex > T-class cyclin regulatory component
Identifier: 15.3.2.1.2
Parent bin: RNA biosynthesis > RNA polymerase II-dependent transcription > RNA polymerase-II phosphorylation/dephosphorylation > CTDK-I protein kinase complex
